Phenylalanine metabolism in Peptoniphilus indolicus ATCC 29427
Subsystem of AGORA2 Peptoniphilus indolicus ATCC 29427, a genome-scale metabolic model of Peptoniphilus indolicus ATCC 29427, version 2.01. It holds 8 reactions and 8 genes.
Reactions are grouped by the subsystem they have in other AGORA2 strains.

1. 3-deoxy-D-arabino-heptulosonate 7-phosphate synthetase, EC 4.1.2.15
   D-Erythrose 4-phosphate + Water + Phosphoenolpyruvate -> 2-Dehydro-3-deoxy-D-arabino-heptonate 7-phosphate + hydrogenphosphate  (cytoplasm)
   Genes: unknown gene and g.28898.CDS.505 and unknown gene

2. 3-dehydroquinate synthase, EC 4.2.3.4
   2-Dehydro-3-deoxy-D-arabino-heptonate 7-phosphate -> 3-Dehydroquinate + hydrogenphosphate  (cytoplasm)
   Genes: g.28898.CDS.87

3. 3-dehydroquinate dehydratase, irreversible, EC 4.2.1.10
   3-Dehydroquinate -> 3-Dehydroshikimate + Water  (cytoplasm)
   Genes: g.28898.CDS.966

4. shikimate dehydrogenase, EC 1.1.1.25
   3-Dehydroshikimate + proton + Nicotinamide adenine dinucleotide phosphate - reduced <-> Nicotinamide adenine dinucleotide phosphate + Shikimate  (cytoplasm)
   Genes: g.28898.CDS.56

5. L-arogenate:2-oxoglutarate aminotransferase, EC 2.6.1.57
   L-Arogenate + Oxaloacetate <-> L-aspartate + Prephenate  (cytoplasm)
   Genes: 997350.3.157_21.peg or 997350.3.390_21.peg

6. Phenylalanine Transaminase, EC 2.6.1.1, 2.6.1.42, 2.6.1.5, 2.6.1.57, 2.6.1.58, 2.6.1.9
   2-Oxoglutarate + L-phenylalanine <-> L-glutamate + keto-phenylpyruvate  (cytoplasm)
   Genes: 997350.3.157_21.peg or 997350.3.390_21.peg

7. 3-phosphoshikimate 1-carboxyvinyltransferase, EC 2.5.1.19
   Phosphoenolpyruvate + Shikimate 5-phosphate <-> 5-O-(1-Carboxyvinyl)-3-phosphoshikimate + hydrogenphosphate  (cytoplasm)
   Genes: 997350.3.593.peg

8. chorismate synthase, EC 4.2.3.5
   5-O-(1-Carboxyvinyl)-3-phosphoshikimate -> chorismate + hydrogenphosphate  (cytoplasm)
   Genes: 997350.3.594_9.peg

Genes: 997350.3.594_9.peg, g.28898.CDS.505, g.28898.CDS.87, g.28898.CDS.966, 997350.3.157_21.peg, 997350.3.390_21.peg, 997350.3.593.peg, g.28898.CDS.56